# RNA polymerase - Oligella urethralis
KEGG pathway our03020
Organism: Oligella urethralis (Prokaryotes > Bacteria > Betaproteobacteria > Oligella)
The steps and any description are KEGG's general ones. This genome's genes are matched to them by orthology.
Class: Genetic Information Processing > Transcription

Genes:
  rpoB (CEQ07_11155): DNA-directed RNA polymerase subunit beta [K03043; EC 2.7.7.6]
  rpoC (CEQ07_11150): DNA-directed RNA polymerase subunit beta' [K03046; EC 2.7.7.6]
  CEQ07_00170: DNA-directed RNA polymerase subunit alpha [K03040; EC 2.7.7.6]
  CEQ07_05000: DNA-directed RNA polymerase subunit omega [K03060; EC 2.7.7.6]
